A KEGG organism pathway
Organism: Mesoplasma coleopterae (Prokaryotes > Bacteria > Mycoplasmatota > Mesoplasma)
Derived from the reference map by orthology, which does not show that the pathway is active here.
Only part of this genome's gene assignments is listed here.

[Reactions]
  Enzyme N6-(dihydrolipoyl)lysine => Enzyme N6-(lipoyl)lysine. Enzyme N6-(dihydrolipoyl)lysine + NAD+ <=> Enzyme N6-(lipoyl)lysine + NADH + H+ (R07618, EC 1.8.1.4). Catalysed by dihydrolipoyl dehydrogenase: pdhD (MCOLE_v1c00530).

Name of this pathway: Valine, leucine and isoleucine degradation - Mesoplasma coleopterae
KEGG pathway mcol00280
Class: Metabolism > Amino acid metabolism
